Nicotinate and nicotinamide metabolism - Bosea vaviloviae
KEGG pathway bvv00760
Organism: Bosea vaviloviae (Prokaryotes > Bacteria > Alphaproteobacteria > Allobosea)
Derived from the reference map by orthology, which does not show that the pathway is active here.
Class: Metabolism > Metabolism of cofactors and vitamins

NAD biosynthesis, aspartate => quinolinate => NAD (module M00115, partly present)
1. L-Aspartate => Iminoaspartate. L-Aspartate + NAD+ <=> Iminoaspartate + NADH + H+ (R07410, EC 1.4.1.21). Catalysed by aspartate dehydrogenase: BHK69_08085. Alternatively: L-Aspartate + NADP+ <=> Iminoaspartate + NADPH + H+ (R07407, EC 1.4.1.21). Catalysed by aspartate dehydrogenase: BHK69_08085.
2. Iminoaspartate => Quinolinate. Reaction R04292. No gene is listed for this step.
3. Quinolinate => Nicotinate D-ribonucleotide. Nicotinate D-ribonucleotide + Diphosphate + CO2 <=> Quinolinate + 5-Phospho-alpha-D-ribose 1-diphosphate (R03348, EC 2.4.2.19). Catalysed by nicotinate-nucleotide pyrophosphorylase (carboxylating): BHK69_13750.
4. Nicotinate D-ribonucleotide <=> Deamino-NAD+. ATP + Nicotinate D-ribonucleotide <=> Diphosphate + Deamino-NAD+ (R03005, EC 2.7.7.18). Catalysed by nicotinate-nucleotide adenylyltransferase: BHK69_29305.
5. Deamino-NAD+ => NAD+. ATP + Deamino-NAD+ + Ammonia <=> AMP + Diphosphate + NAD+ (R00189, EC 6.3.1.5). Catalysed by NAD+ synthase: BHK69_15650. Alternatively: ATP + Deamino-NAD+ + L-Glutamine + H2O <=> AMP + Diphosphate + NAD+ + L-Glutamate (R00257, EC 6.3.5.1). Catalysed by NAD+ synthase (glutamine-hydrolysing): BHK69_07940.

Further reactions
* Maleamate => Maleic acid. Maleic acid + Ammonia <=> Maleamate + H2O (R03540, EC 3.5.1.107). Catalysed by maleamate amidohydrolase: BHK69_19725.
* Maleic acid <=> Fumarate (R01087, EC 5.2.1.1). Catalysed by maleate isomerase: BHK69_28365.
* Succinate semialdehyde => Succinate. Succinate semialdehyde + NAD+ + H2O <=> Succinate + NADH + H+ (R00713, EC 1.2.1.16). Catalysed by succinate-semialdehyde dehydrogenase / glutarate-semialdehyde dehydrogenase: BHK69_19750, gabD (BHK69_15550).
* Succinate semialdehyde => Succinate. Succinate semialdehyde + NADP+ + H2O <=> Succinate + NADPH + H+ (R00714, EC 1.2.1.16, 1.2.1.79). Catalysed by succinate-semialdehyde dehydrogenase / glutarate-semialdehyde dehydrogenase: BHK69_19750, gabD.
* 6-Hydroxynicotinate => 6-Oxo-1,4,5,6-tetrahydronicotinate. 6-Hydroxynicotinate + Reduced ferredoxin <=> 6-Oxo-1,4,5,6-tetrahydronicotinate + Oxidized ferredoxin (R03164, EC 1.3.7.1). Catalysed by 6-hydroxynicotinate reductase: BHK69_21680.
* 6-Oxo-1,4,5,6-tetrahydronicotinate => 2-Formylglutarate. 6-Oxo-1,4,5,6-tetrahydronicotinate + 2 H2O <=> 2-Formylglutarate + Ammonia (R07984, EC 3.5.2.18). Catalysed by enamidase: BHK69_21650.
* Nicotinate D-ribonucleotide <=> Nicotinate. Nicotinate D-ribonucleotide + Diphosphate + ADP + Orthophosphate <=> Nicotinate + 5-Phospho-alpha-D-ribose 1-diphosphate + ATP + H2O + H+ (R01724, EC 6.3.4.21). Catalysed by nicotinate phosphoribosyltransferase: BHK69_23250.
* Nicotinate D-ribonucleotide => Nicotinate D-ribonucleoside. Nicotinate D-ribonucleotide + H2O <=> Nicotinate D-ribonucleoside + Orthophosphate (R03346, EC 3.1.3.5). Catalysed by 5'-nucleotidase / UDP-sugar diphosphatase: BHK69_01600.
* Nicotinate D-ribonucleoside <=> Nicotinate. Nicotinate D-ribonucleoside + Orthophosphate <=> Nicotinate + alpha-D-Ribose 1-phosphate + H+ (R02295, EC 2.4.2.1). Catalysed by purine-nucleoside phosphorylase: BHK69_08530.
* Deamino-NAD+ => Nicotinate D-ribonucleotide. Deamino-NAD+ + H2O <=> AMP + Nicotinate D-ribonucleotide (R03004, EC 3.6.1.22, 3.6.1.9). Catalysed by NAD+ diphosphatase: BHK69_10015; nucleoside triphosphate diphosphatase: BHK69_19565.
* Nicotinamide => Nicotinate. Nicotinamide + H2O <=> Nicotinate + Ammonia (R01268, EC 3.5.1.19). Catalysed by nicotinamidase/pyrazinamidase: BHK69_20275.
* NAD+ => Nicotinamide D-ribonucleotide. NAD+ + H2O <=> AMP + Nicotinamide D-ribonucleotide (R00103, EC 3.6.1.22, 3.6.1.9). Catalysed by NAD+ diphosphatase: BHK69_10015; nucleoside triphosphate diphosphatase: BHK69_19565.
* Nicotinamide D-ribonucleotide <=> NAD+. ATP + Nicotinamide D-ribonucleotide <=> Diphosphate + NAD+ (R00137, EC 2.7.7.18). Catalysed by nicotinate-nucleotide adenylyltransferase: BHK69_29305.
* NAD+ => NADP+. ATP + NAD+ <=> ADP + NADP+ (R00104, EC 2.7.1.23). Catalysed by NAD+ kinase: BHK69_23370.
* NAD+ <=> NADP+. NADPH + NAD+ + H+ <=> NADP+ + NADH + H+ (R13176, EC 7.1.1.1). Catalysed by proton-translocating NAD(P)+ transhydrogenase subunit alpha: BHK69_28280, BHK69_28285; proton-translocating NAD(P)+ transhydrogenase subunit beta: BHK69_28275.
* Nicotinamide D-ribonucleotide => Nicotinate D-ribonucleotide. Nicotinamide D-ribonucleotide + H2O <=> Nicotinate D-ribonucleotide + Ammonia (R02322, EC 3.5.1.42). Catalysed by nicotinamide-nucleotide amidase: BHK69_19515, BHK69_15175, BHK69_23750.
* Nicotinamide D-ribonucleotide => Nicotinamide-beta-riboside. Nicotinamide D-ribonucleotide + H2O <=> Nicotinamide-beta-riboside + Orthophosphate (R02323, EC 3.1.3.5). Catalysed by 5'-nucleotidase / UDP-sugar diphosphatase: BHK69_01600.
* Nicotinamide-beta-riboside <=> Nicotinamide. Nicotinamide-beta-riboside + Orthophosphate <=> Nicotinamide + alpha-D-Ribose 1-phosphate (R02294, EC 2.4.2.1). Catalysed by purine-nucleoside phosphorylase: BHK69_08530.
